Organism: Marchantia polymorpha
Source: MapMan bin assignment (MapMan store resource 538)

Genes assigned to this bin (1):
- mapoly0164s0021

MapMan bin: Protein biosynthesis > organelle machinery > mitochondrial ribosome biogenesis > small ribosomal subunit proteome > component mS87
Identifier: 17.6.1.3.36
Parent bin: Protein biosynthesis > organelle machinery > mitochondrial ribosome biogenesis > small ribosomal subunit proteome
